# D-Amino acid metabolism - Aeribacillus pallidus
KEGG pathway apak00470
Organism: Aeribacillus pallidus (Prokaryotes > Bacteria > Bacilli > Aeribacillus)
Derived from the reference map by orthology, which does not show that the pathway is active here.
Only part of this genome's gene assignments is listed here.
Class: Metabolism > Metabolism of other amino acids

## Reactions
D-Ornithine <=> 5-Amino-2-oxopentanoic acid. D-Ornithine + 2-Oxo acid <=> 5-Amino-2-oxopentanoic acid + D-Amino acid (R02459, EC 2.6.1.21). Catalysed by D-alanine transaminase: AP3564_11335.
D-Arginine <=> 5-Guanidino-2-oxopentanoate. D-Arginine + 2-Oxo acid <=> 5-Guanidino-2-oxopentanoate + D-Amino acid (R02924, EC 2.6.1.21). Catalysed by D-alanine transaminase: AP3564_11335.
L-Alanine <=> D-Alanine (R00401, EC 5.1.1.1). Catalysed by alanine racemase: AP3564_06795.
D-Alanine <=> Pyruvate. D-Alanine + 2-Oxoglutarate <=> Pyruvate + D-Glutamate (R01148, EC 2.6.1.21). Catalysed by D-alanine transaminase: AP3564_11335.
D-Alanine => D-Alanyl-D-alanine. ATP + 2 D-Alanine <=> ADP + Orthophosphate + D-Alanyl-D-alanine (R01150, EC 6.3.2.4). Catalysed by D-alanine-D-alanine ligase: AP3564_06755.
D-Alanine <=> Pyruvate. D-Amino acid + Pyruvate <=> 2-Oxo acid + D-Alanine (R01344, EC 2.6.1.21). Catalysed by D-alanine transaminase: AP3564_11335.
D-Glutamine => D-Glutamate. D-Glutamine + H2O <=> D-Glutamate + Ammonia (R01579, EC 3.5.1.2). Catalysed by glutaminase: AP3564_02255; phosphoribosylformylglycinamidine synthase subunit PurQ / glutaminase: AP3564_00750.
D-Glutamate => UDP-N-acetylmuramoyl-L-alanyl-D-glutamate. ATP + UDP-N-acetylmuramoyl-L-alanine + D-Glutamate <=> ADP + Orthophosphate + UDP-N-acetylmuramoyl-L-alanyl-D-glutamate (R02783, EC 6.3.2.9). Catalysed by UDP-N-acetylmuramoylalanine--D-glutamate ligase: murD (AP3564_16685).
L-Glutamate <=> D-Glutamate (R00260, EC 5.1.1.3). Catalysed by glutamate racemase: AP3564_19115.
D-Phenylalanine <=> Phenylpyruvate. D-Phenylalanine + 2-Oxoglutarate <=> Phenylpyruvate + D-Glutamate (R01582, EC 2.6.1.21). Catalysed by D-alanine transaminase: AP3564_11335.
LL-2,6-Diaminoheptanedioate <=> meso-2,6-Diaminoheptanedioate (R02735, EC 5.1.1.7). Catalysed by diaminopimelate epimerase: AP3564_09095.
meso-2,6-Diaminoheptanedioate => L-Lysine. meso-2,6-Diaminoheptanedioate <=> L-Lysine + CO2 (R00451, EC 4.1.1.20). Catalysed by diaminopimelate decarboxylase: AP3564_17490.
D-Lysine => 6-Amino-2-oxohexanoate. D-Lysine + 2-Oxo acid <=> 6-Amino-2-oxohexanoate + D-Amino acid (R02851, EC 2.6.1.21). Catalysed by D-alanine transaminase: AP3564_11335.
